GBP3: predicted functional interactions
Reactome functional interaction network. Organism: Homo sapiens.

- GBP3 has a predicted functional interaction (classifier score) with GBP1 (0.94).